Adenosylcobalamin biosynthesis in Streptomyces laurentii

Class: Cofactor biosynthesis. Proteins placed by automatic annotation (unreviewed entries).

Sub-pathway: cob(II)yrinate a,c-diamide from precorrin-2 (aerobic route)
Step 9 of 10: hydrogenobyrinic acid a,c-diamide synthase (glutamine-hydrolyzing) (EC 6.3.5.9). Genes: cobB (SLA_1408, A0A160NUT4)
  hydrogenobyrinate + 2 L-glutamine + 2 ATP + 2 H2O = hydrogenobyrinate a,c-diamide + 2 L-glutamate + 2 ADP + 2 phosphate + 2 H(+) [RHEA:12544]

Sub-pathway: cob(II)yrinate a,c-diamide from sirohydrochlorin (anaerobic route)
Step 6 of 10: cobalt-precorrin-5B (C(1))-methyltransferase (EC 2.1.1.195). Genes: cbiD (SLA_3551, A0A160NZM3)
  Co-precorrin-5B + S-adenosyl-L-methionine = Co-precorrin-6A + S-adenosyl-L-homocysteine [RHEA:26285]

Sub-pathway: adenosylcobalamin from cob(II)yrinate a,c-diamide
Step 2 of 7: corrinoid adenosyltransferase (EC 2.5.1.17). Genes: SLA_5257 (A0A169P1E3)
  2 cob(II)yrinate a,c diamide + reduced [electron-transfer flavoprotein] + 2 ATP = 2 adenosylcob(III)yrinate a,c-diamide + 2 triphosphate + oxidized [electron-transfer flavoprotein] + 3 H(+) [RHEA:11528]
  2 cob(II)alamin + reduced [electron-transfer flavoprotein] + 2 ATP = 2 adenosylcob(III)alamin + 2 triphosphate + oxidized [electron-transfer flavoprotein] + 3 H(+) [RHEA:28671]
Step 5 of 7: adenosylcobinamide-phosphate guanylyltransferase (EC 2.7.7.62); adenosylcobinamide kinase (EC 2.7.1.156). Genes: SLA_1762 (A0A160NY00)
  adenosylcob(III)inamide phosphate + GTP + H(+) = adenosylcob(III)inamide-GDP + diphosphate [RHEA:22712]
  adenosylcob(III)inamide + GTP = adenosylcob(III)inamide phosphate + GDP + H(+) [RHEA:15765]
  adenosylcob(III)inamide + ATP = adenosylcob(III)inamide phosphate + ADP + H(+) [RHEA:15769]
Step 7 of 7: adenosylcobinamide-GDP ribazoletransferase (EC 2.7.8.26). Genes: cobS (SLA_1767, A0A160NXE4)
  alpha-ribazole 5'-phosphate + adenosylcob(III)inamide-GDP = adenosylcob(III)alamin 5'-phosphate + GMP + H(+) [RHEA:23560]
  alpha-ribazole + adenosylcob(III)inamide-GDP = adenosylcob(III)alamin + GMP + H(+) [RHEA:16049]

Not placed at a step:
Other members. Genes: SLA_1061 (A0A160NVJ4), cobQ (SLA_1405, A0A160NWA3), cobD (SLA_1404, A0A160NX40), SLA_3571 (A0A160NZN8), SLA_3555 (A0A160P219), SLA_3552 (A0A160P240), SLA_3554 (A0A161JHR9), SLA_3570 (A0A169NLT1)
